A KEGG organism pathway
Organism: Arthrobacter alpinus A3 (Prokaryotes > Bacteria > Actinomycetota > Arthrobacter)
Derived from the reference map by orthology, which does not show that the pathway is active here.

Reaction sequence 1 (genes listed for only part of it):
1) L-Leucine <=> 4-Methyl-2-oxopentanoate. L-Leucine + 2-Oxoglutarate <=> 4-Methyl-2-oxopentanoate + L-Glutamate (R01090, EC 2.6.1.42). Catalysed by branched-chain amino acid aminotransferase: MB46_10040.
2) 4-Methyl-2-oxopentanoate + Enzyme N6-(lipoyl)lysine => [Dihydrolipoyllysine-residue (2-methylpropanoyl)transferase] S-(3-methylbutanoyl)dihydrolipoyllysine. 4-Methyl-2-oxopentanoate + Thiamin diphosphate <=> 3-Methyl-1-hydroxybutyl-ThPP + CO2 (R07601, EC 1.2.4.4). Catalysed by 2-oxoisovalerate dehydrogenase E1 component subunit alpha: MB46_16565, MB46_14370, MB46_03565; 2-oxoisovalerate dehydrogenase E1 component subunit beta: MB46_03570, MB46_16570, MB46_14365. Then: 3-Methyl-1-hydroxybutyl-ThPP + Enzyme N6-(lipoyl)lysine <=> [Dihydrolipoyllysine-residue (2-methylpropanoyl)transferase] S-(3-methylbutanoyl)dihydrolipoyllysine + Thiamin diphosphate (R07602, EC 1.2.4.4). Catalysed by 2-oxoisovalerate dehydrogenase E1 component subunit alpha: MB46_16565, MB46_14370, MB46_03565; 2-oxoisovalerate dehydrogenase E1 component subunit beta: MB46_03570, MB46_16570, MB46_14365.
3) [Dihydrolipoyllysine-residue (2-methylpropanoyl)transferase] S-(3-methylbutanoyl)dihydrolipoyllysine => 3-Methylbutanoyl-CoA + Enzyme N6-(dihydrolipoyl)lysine. 3-Methylbutanoyl-CoA + Enzyme N6-(dihydrolipoyl)lysine <=> CoA + [Dihydrolipoyllysine-residue (2-methylpropanoyl)transferase] S-(3-methylbutanoyl)dihydrolipoyllysine (R04097, EC 2.3.1.168). Catalysed by 2-oxoisovalerate dehydrogenase E2 component (dihydrolipoyl transacylase): MB46_03575, MB46_14360, MB46_16575.
4) Enzyme N6-(dihydrolipoyl)lysine => Enzyme N6-(lipoyl)lysine. Enzyme N6-(dihydrolipoyl)lysine + NAD+ <=> Enzyme N6-(lipoyl)lysine + NADH + H+ (R07618, EC 1.8.1.4). Catalysed by dihydrolipoyl dehydrogenase: MB46_08050.
5) From the product of step 3: 3-Methylbutanoyl-CoA => 3-Methylcrotonyl-CoA. 3-Methylbutanoyl-CoA + FAD <=> 3-Methylcrotonyl-CoA + FADH2 (R04095, EC 1.3.8.7). Catalysed by acyl-CoA dehydrogenase: MB46_16780.
6) 3-Methylcrotonyl-CoA => 3-Methylglutaconyl-CoA. ATP + 3-Methylcrotonyl-CoA + HCO3- <=> ADP + Orthophosphate + 3-Methylglutaconyl-CoA (R04138, EC 6.4.1.4). Catalysed by 3-methylcrotonyl-CoA carboxylase alpha subunit: MB46_03595; 3-methylcrotonyl-CoA carboxylase beta subunit: MB46_03590.
7) 3-Methylglutaconyl-CoA <=> (S)-3-Hydroxy-3-methylglutaryl-CoA. Reaction R02085. No gene is listed for this step.
8) (S)-3-Hydroxy-3-methylglutaryl-CoA => Acetoacetate. Reaction R01360. No gene is listed for this step.

Further reactions:
- Propanoyl-CoA => (S)-Methylmalonyl-CoA. ATP + Propanoyl-CoA + HCO3- <=> ADP + Orthophosphate + (S)-Methylmalonyl-CoA (R01859, EC 6.4.1.3). Catalysed by acetyl-CoA/propionyl-CoA/long-chain acyl-CoA carboxylase, biotin carboxylase, biotin carboxyl carrier protein: MB46_01820, MB46_02790; propionyl-CoA/long-chain acyl-CoA carboxylase carboxyl transferase subunit: MB46_02885.
- 3-Methyl-2-oxobutanoic acid + Thiamin diphosphate => 2-Methyl-1-hydroxypropyl-ThPP. 3-Methyl-2-oxobutanoic acid + Thiamin diphosphate <=> 2-Methyl-1-hydroxypropyl-ThPP + CO2 (R07599, EC 1.2.4.4). Catalysed by 2-oxoisovalerate dehydrogenase E1 component subunit alpha: MB46_16565, MB46_14370, MB46_03565; 2-oxoisovalerate dehydrogenase E1 component subunit beta: MB46_03570, MB46_16570, MB46_14365.
- 2-Methyl-1-hydroxypropyl-ThPP + Enzyme N6-(lipoyl)lysine <=> [Dihydrolipoyllysine-residue (2-methylpropanoyl)transferase] S-(2-methylpropanoyl)dihydrolipoyllysine + Thiamin diphosphate (R07600, EC 1.2.4.4). Catalysed by 2-oxoisovalerate dehydrogenase E1 component subunit alpha: MB46_16565, MB46_14370, MB46_03565; 2-oxoisovalerate dehydrogenase E1 component subunit beta: MB46_03570, MB46_16570, MB46_14365.
- (S)-3-Methyl-2-oxopentanoic acid + Thiamin diphosphate => 2-Methyl-1-hydroxybutyl-ThPP. (S)-3-Methyl-2-oxopentanoic acid + Thiamin diphosphate <=> 2-Methyl-1-hydroxybutyl-ThPP + CO2 (R07603, EC 1.2.4.4). Catalysed by 2-oxoisovalerate dehydrogenase E1 component subunit alpha: MB46_16565, MB46_14370, MB46_03565; 2-oxoisovalerate dehydrogenase E1 component subunit beta: MB46_03570, MB46_16570, MB46_14365.
- Enzyme N6-(lipoyl)lysine + 2-Methyl-1-hydroxybutyl-ThPP => [Dihydrolipoyllysine-residue (2-methylpropanoyl)transferase] S-(2-methylbutanoyl)dihydrolipoyllysine + Thiamin diphosphate. 2-Methyl-1-hydroxybutyl-ThPP + Enzyme N6-(lipoyl)lysine <=> [Dihydrolipoyllysine-residue (2-methylpropanoyl)transferase] S-(2-methylbutanoyl)dihydrolipoyllysine + Thiamin diphosphate (R07604, EC 1.2.4.4). Catalysed by 2-oxoisovalerate dehydrogenase E1 component subunit alpha: MB46_16565, MB46_14370, MB46_03565; 2-oxoisovalerate dehydrogenase E1 component subunit beta: MB46_03570, MB46_16570, MB46_14365.
- [Dihydrolipoyllysine-residue (2-methylpropanoyl)transferase] S-(2-methylbutanoyl)dihydrolipoyllysine => (S)-2-Methylbutanoyl-CoA + Enzyme N6-(dihydrolipoyl)lysine. (S)-2-Methylbutanoyl-CoA + Enzyme N6-(dihydrolipoyl)lysine <=> CoA + [Dihydrolipoyllysine-residue (2-methylpropanoyl)transferase] S-(2-methylbutanoyl)dihydrolipoyllysine (R03174, EC 2.3.1.168). Catalysed by 2-oxoisovalerate dehydrogenase E2 component (dihydrolipoyl transacylase): MB46_03575, MB46_14360, MB46_16575.
- (S)-2-Methylbutanoyl-CoA => 2-Methylbut-2-enoyl-CoA. (S)-2-Methylbutanoyl-CoA + Acceptor <=> 2-Methylbut-2-enoyl-CoA + Reduced acceptor (R03172, EC 1.3.8.5, 1.3.8.7). Catalysed by acyl-CoA dehydrogenase: MB46_16780; short-chain 2-methylacyl-CoA dehydrogenase: MB46_03600.
- 2-Methylbut-2-enoyl-CoA => (2S,3S)-3-Hydroxy-2-methylbutanoyl-CoA. (2S,3S)-3-Hydroxy-2-methylbutanoyl-CoA <=> 2-Methylbut-2-enoyl-CoA + H2O (R04204, EC 4.2.1.17). Catalysed by 3-hydroxyacyl-CoA dehydrogenase / enoyl-CoA hydratase / 3-hydroxybutyryl-CoA epimerase: MB46_11900.
- (2S,3S)-3-Hydroxy-2-methylbutanoyl-CoA <=> 2-Methylacetoacetyl-CoA. (2S,3S)-3-Hydroxy-2-methylbutanoyl-CoA + NAD+ <=> 2-Methylacetoacetyl-CoA + NADH + H+ (R04203, EC 1.1.1.35). Catalysed by 3-hydroxyacyl-CoA dehydrogenase / enoyl-CoA hydratase / 3-hydroxybutyryl-CoA epimerase: MB46_11900.
- 2-Methylacetoacetyl-CoA => Propanoyl-CoA + Acetyl-CoA. Propanoyl-CoA + Acetyl-CoA <=> CoA + 2-Methylacetoacetyl-CoA (R00927, EC 2.3.1.16). Catalysed by acetyl-CoA acyltransferase: MB46_16790, MB46_07845.
- Acetyl-CoA <=> Acetoacetyl-CoA. 2 Acetyl-CoA <=> CoA + Acetoacetyl-CoA (R00238, EC 2.3.1.16, 2.3.1.9). Catalysed by acetyl-CoA C-acetyltransferase: MB46_11905, MB46_05170, MB46_05315, MB46_13485; acetyl-CoA acyltransferase: MB46_16790, MB46_07845.
- [Dihydrolipoyllysine-residue (2-methylpropanoyl)transferase] S-(2-methylpropanoyl)dihydrolipoyllysine => 2-Methylpropanoyl-CoA + Enzyme N6-(dihydrolipoyl)lysine. 2-Methylpropanoyl-CoA + Enzyme N6-(dihydrolipoyl)lysine <=> CoA + [Dihydrolipoyllysine-residue (2-methylpropanoyl)transferase] S-(2-methylpropanoyl)dihydrolipoyllysine (R02662, EC 2.3.1.168). Catalysed by 2-oxoisovalerate dehydrogenase E2 component (dihydrolipoyl transacylase): MB46_03575, MB46_14360, MB46_16575.
- 2-Methylpropanoyl-CoA => 2-Methylprop-2-enoyl-CoA. 2-Methylpropanoyl-CoA + Acceptor <=> 2-Methylprop-2-enoyl-CoA + Reduced acceptor (R02661, EC 1.3.8.5, 1.3.8.7). Catalysed by acyl-CoA dehydrogenase: MB46_16780; short-chain 2-methylacyl-CoA dehydrogenase: MB46_03600.
- 2-Methylprop-2-enoyl-CoA => (S)-3-Hydroxyisobutyryl-CoA. 2-Methylprop-2-enoyl-CoA + H2O <=> (S)-3-Hydroxyisobutyryl-CoA (R04224, EC 4.2.1.17). Catalysed by 3-hydroxyacyl-CoA dehydrogenase / enoyl-CoA hydratase / 3-hydroxybutyryl-CoA epimerase: MB46_11900.
- (S)-3-Hydroxyisobutyrate <=> (S)-Methylmalonate semialdehyde. (S)-3-Hydroxyisobutyrate + NAD+ <=> (S)-Methylmalonate semialdehyde + NADH + H+ (R05066, EC 1.1.1.31). Catalysed by 3-hydroxyisobutyrate dehydrogenase: MB46_01430, MB46_11870, MB46_00825.
- (S)-Methylmalonate semialdehyde => Methylmalonate. (S)-Methylmalonate semialdehyde + NAD+ + H2O <=> Methylmalonate + NADH + H+ (R03869, EC 1.2.1.3). Catalysed by aldehyde dehydrogenase (NAD+): MB46_08840.
- 3-Methylcrotonyl-CoA <=> 3-Hydroxyisovaleryl-CoA. 3-Hydroxyisovaleryl-CoA <=> 3-Methylcrotonyl-CoA + H2O (R04137, EC 4.2.1.17). Catalysed by 3-hydroxyacyl-CoA dehydrogenase / enoyl-CoA hydratase / 3-hydroxybutyryl-CoA epimerase: MB46_11900.
- Acetoacetate <=> Acetoacetyl-CoA. Succinyl-CoA + Acetoacetate <=> Succinate + Acetoacetyl-CoA (R00410, EC 2.8.3.5). Catalysed by 3-oxoacid CoA-transferase subunit A: MB46_03605; 3-oxoacid CoA-transferase subunit B: MB46_03610.
- L-Valine <=> 3-Methyl-2-oxobutanoic acid. L-Valine + 2-Oxoglutarate <=> 3-Methyl-2-oxobutanoic acid + L-Glutamate (R01214, EC 2.6.1.42). Catalysed by branched-chain amino acid aminotransferase: MB46_10040.
- 2-Methyl-3-oxopropanoate => Propanoyl-CoA. 2-Methyl-3-oxopropanoate + CoA + NAD+ <=> Propanoyl-CoA + CO2 + NADH + H+ (R00922, EC 1.2.1.27). Catalysed by malonate-semialdehyde dehydrogenase (acetylating) / methylmalonate-semialdehyde dehydrogenase: MB46_00295, MB46_06135.
- L-Isoleucine <=> (S)-3-Methyl-2-oxopentanoic acid. L-Isoleucine + 2-Oxoglutarate <=> (S)-3-Methyl-2-oxopentanoic acid + L-Glutamate (R02199, EC 2.6.1.42). Catalysed by branched-chain amino acid aminotransferase: MB46_10040.
- L-3-Aminoisobutanoate <=> (S)-Methylmalonate semialdehyde. L-3-Aminoisobutanoate + 2-Oxoglutarate <=> (S)-Methylmalonate semialdehyde + L-Glutamate (R04188, EC 2.6.1.22). Catalysed by 4-aminobutyrate aminotransferase / (S)-3-amino-2-methylpropionate transaminase / 5-aminovalerate transaminase: MB46_14145.

This pathway is Valine, leucine and isoleucine degradation - Arthrobacter alpinus A3.
KEGG pathway arw00280
Class: Metabolism > Amino acid metabolism
